Organism: Levilinea saccharolytica. Proteins placed by automatic annotation (unreviewed entries).

Sub-pathway: protein N(6)-(lipoyl)lysine from octanoyl-[acyl-carrier-protein]
Step 1 of 2: lipoyl(octanoyl) transferase (EC 2.3.1.181). Genes: lipB (ADN01_09570, A0A0M8JQN4)
  octanoyl-[ACP] + L-lysyl-[protein] = N(6)-octanoyl-L-lysyl-[protein] + holo-[ACP] + H(+) [RHEA:17665]
Step 2 of 2: lipoyl synthase (EC 2.8.1.8). Genes: lipA (ADN01_12765, A0A0P6XI79)
  [[Fe-S] cluster scaffold protein carrying a second [4Fe-4S](2+) cluster] + N(6)-octanoyl-L-lysyl-[protein] + 2 oxidized [2Fe-2S]-[ferredoxin] + 2 S-adenosyl-L-methionine + 4 H(+) = [[Fe-S] cluster scaffold protein] + N(6)-[(R)-dihydrolipoyl]-L-lysyl-[protein] + 4 Fe(3+) + 2 hydrogen sulfide + 2 5'-deoxyadenosine + 2 L-methionine + 2 reduced [2Fe-2S]-[ferredoxin] [RHEA:16585]

Pathway: protein lipoylation via endogenous pathway (protein modification) in Levilinea saccharolytica.
